Beta-alanine biosynthesis I

Organism: Picea abies
Source: Plant Reactome R-PAB-1119567; GO: beta-alanine biosynthetic process (GO:0019483)

Inferred computationally, by protein orthology, from the curated rice pathway; names of forms and residue numbers follow that pathway's proteins.

Part of: Amino acid biosynthesis

Steps, following the curated links (steps without a link are placed after those that make their inputs):

Step 1. Conversion of spermidine to spermine
Reaction: SPM + H2O2 + 3-aminopropionaldehyde -> O2 + SPN + H2O
Location: cytosol
Catalyst: Homologues of PAO1 [plasma membrane], spermine oxidase activity (EC 1.5.3.16)
Where:
  SPM = spermidine(3+)
  3-aminopropionaldehyde = 3-aminopropanal
  SPN = spermine(4+)
  Homologues of PAO1 = any of MA_10434188g0020, MA_10434188g0010, MA_91330g0010

Step 2. Conversion of spermine to spermidine
Reaction: SPN + O2 + H2O -> SPM + H2O2 + 3-aminopropionaldehyde
Location: cytosol
Catalyst: Homologues of PAO6 [plasma membrane], spermine oxidase activity (EC 1.5.3.16)
Where:
  Homologues of PAO6 = any of MA_10435694g0010, MA_7401g0010, MA_184269g0010, MA_479353g0010, MA_100875g0010, MA_174929g0020, MA_257628g0010, MA_9106g0010, MA_7032527g0010, MA_104215g0010, MA_10392400g0010, MA_4173g0010, MA_304466g0010, MA_375835g0010

Step 3. Conversion of spermidine to 1,3-diaminopropane
Reaction: H2O + hydrogen acceptor + SPM -> hydrogen donor + 4-aminobutanal + 1,3-diaminopropane
Location: cytosol
Catalyst: Homologues of PAO6 [plasma membrane], obsolete spermidine oxidase (propane-1,3-diamine-forming) activity (EC 1.5.3.14)
Where:
  1,3-diaminopropane = trimethylenediamine
Followed by: step 4

Step 4. Conversion of 1,3-diaminopropane to 3-aminopropionaldehyde
Reaction: 1,3-diaminopropane + H2O + O2 -> 3-aminopropionaldehyde + NH3 + H2O2
Location: cytosol
Catalyst: Homologues of Amine oxidase, primary methylamine oxidase activity (EC 1.4.3.21)
Where:
  Homologues of Amine oxidase = any of MA_10432106g0010, MA_17966g0010, MA_9421615g0010
Followed by: step 5

Step 5. Conversion of 3-aminopropionaldehyde to beta-alanine
Reaction: 3-aminopropionaldehyde + NAD(P)+ + H2O -> b-Ala + NAD(P)H
Location: cytosol
Catalyst: Homologues of Aldehyde dehydrogenase, aldehyde dehydrogenase (NAD+) activity (EC 1.2.1.3)
Where:
  NAD(P)+ = any of NAD+, NADP+
  b-Ala = beta-alanine zwitterion
  NAD(P)H = any of NADH, NADPH
  Homologues of Aldehyde dehydrogenase = any of MA_10025310g0010, MA_10435526g0010
Leads on, in another pathway, to: Beta-alanine methylation (in Beta-alanine betaine biosynthesis); Beta-alanine betaine biosynthesis

Participating genes (22): MA_10025310g0010, MA_100875g0010, MA_10392400g0010, MA_104215g0010, MA_10432106g0010, MA_10434188g0010, MA_10434188g0020, MA_10435526g0010, MA_10435694g0010, MA_174929g0020, MA_17966g0010, MA_184269g0010, MA_257628g0010, MA_304466g0010, MA_375835g0010, MA_4173g0010, MA_479353g0010, MA_7032527g0010, MA_7401g0010, MA_9106g0010, MA_91330g0010, MA_9421615g0010